One subsystem of AGORA2 Roseburia intestinalis ERR2221171, a genome-scale metabolic model of Roseburia intestinalis ERR2221171, version 2.01: 3 reactions and 2 genes.

1. Guanine Phosphoribosyltransferase, EC 2.4.2.22, 2.4.2.7, 2.4.2.8
   Guanine + 5-Phospho-alpha-D-ribose 1-diphosphate -> GMP + Diphosphate  (cytosol)
   Genes: ERR2221171.contigs.RAST.CDS.2470

2. Hypoxanthine Phosphoribosyltransferase (Hypoxanthine), EC 2.4.2.8
   Hypoxanthine + 5-Phospho-alpha-D-ribose 1-diphosphate -> IMP + Diphosphate  (cytosol)
   Genes: ERR2221171.contigs.RAST.CDS.2470

3. uracil phosphoribosyltransferase, EC 2.4.2.9
   5-Phospho-alpha-D-ribose 1-diphosphate + uracil -> Diphosphate + UMP  (cytosol)
   Genes: unknown gene and ERR2221171.contigs.RAST.CDS.1524

Subsystem: Nucleotide salvage pathway